Lipid metabolism > lipid degradation > fatty acid degradation > auxiliary degradation activities > dienoyl-CoA reductase
Durio zibethinus, MapMan bin assignment (PLAZA 5.0)

Identifier: 5.7.3.5.3
Parent bin: Lipid metabolism > lipid degradation > fatty acid degradation > auxiliary degradation activities

Genes assigned to this bin (3):
- Duzib268G0350
- Duzib248G1596
- Duzib132G1003
